MapMan bin: RNA processing > organelle machinery > RNA modification > C-to-U RNA editing > PPR-type RNA editing factor activities > RNA editing factor (SLO4)
Species: Pisum sativum
Database: MapMan bin assignment (PLAZA 5.0)
Identifier: 16.11.3.3.4.38
Parent bin: RNA processing > organelle machinery > RNA modification > C-to-U RNA editing > PPR-type RNA editing factor activities

Genes assigned to this bin (1):
- Psat4g025960
